# DNA damage response > base excision repair (BER) > methyladenine-DNA glycosylase (MAG)

Organism: Digitaria exilis
Source: MapMan bin assignment (PLAZA 5.0)

Genes assigned to this bin (2):
- Dexi1B01G0027750
- Dexi1A01G0027770

Identifier: 14.5.3
Parent bin: DNA damage response > base excision repair (BER)
